Phosphatidylinositol phosphate biosynthesis in Mycobacteroides franklinii

Class: Phospholipid metabolism. Proteins placed by automatic annotation (unreviewed entries).

Member. Genes: pgsA (CCUG63697_03621, A0A4R8R4H1)
  a CDP-1,2-diacyl-sn-glycerol + 1D-myo-inositol 3-phosphate = a 1,2-diacyl-sn-glycero-3-phospho-(1D-myo-inositol-3-phosphate) + CMP + H(+) [RHEA:60504]
  1,2-di-(9Z-octadecenoyl)-sn-glycero-3-cytidine-5'-diphosphate + 1D-myo-inositol 3-phosphate = 1,2-di-(9Z-octadecenoyl)-sn-glycero-3-phospho-(1D-myo-inositol-3-phosphate) + CMP + H(+) [RHEA:61216]
